N-acetylmuramate degradation in Flavobacterium commune

Class: Amino-sugar metabolism. Proteins placed by automatic annotation (unreviewed entries).

Member: N-acetylmuramic acid 6-phosphate etherase (EC 4.2.1.126). Genes: murQ (BIW12_15435, A0A1D9PDQ6)
  N-acetyl-D-muramate 6-phosphate + H2O = N-acetyl-D-glucosamine 6-phosphate + (R)-lactate [RHEA:26410]
